Organism: Thiopseudomonas denitrificans. Proteins placed by automatic annotation (unreviewed entries).

Sub-pathway: glycine from L-serine
Step 1 of 1: glycine hydroxymethyltransferase (EC 2.1.2.1). Genes: glyA (DFQ45_10274, A0A4R6U3N7)
  (6R)-5,10-methylene-5,6,7,8-tetrahydrofolate + glycine + H2O = (6S)-5,6,7,8-tetrahydrofolate + L-serine [RHEA:15481]

Pathway: glycine biosynthesis (amino-acid biosynthesis) in Thiopseudomonas denitrificans.
